# Predicted complex KLHL7-MSRB3
Organism: Homo sapiens
Complex Portal accession: CPX-14404

Components:
- MSRB3 (Methionine-R-sulfoxide reductase B3, UniProt Q8IXL7)
- KLHL7 (Kelch-like protein 7, UniProt Q8IXQ5)

hu.MAP: huMAP3_01082.1
Evidence: machine learning method evidence used in automatic assertion (ECO:0008004)